Isomerases: racemases and epimerases (EC 5.1) in the metabolic network rhea_GEOSL of Geobacter sulfurreducens (strain ATCC 51573 / DSM 12127 / PCA)

- alanine racemase: D-alanine <=> L-alanine [generic compartment 1]. Genes: GSU0606. EC 5.1.1.1
